Organism: Advenella kashmirensis W13003. Proteins placed by automatic annotation (unreviewed entries).

Sub-pathway: 2-oxobutanoate from L-threonine
Step 1 of 1: threonine ammonia-lyase (EC 4.3.1.19). Genes: ilvA (W822_10080, V8QUX0)
  L-threonine = 2-oxobutanoate + NH4(+) [RHEA:22108]

Sub-pathway: L-isoleucine from 2-oxobutanoate
Step 1 of 4: acetolactate synthase (EC 2.2.1.6). Genes: W822_20450 (V8QLA8), W822_20445 (V8QN57), W822_08215 (V8QTY6)
  2 pyruvate + H(+) = (2S)-2-acetolactate + CO2 [RHEA:25249]
Step 2 of 4: ketol-acid reductoisomerase (NADP(+)) (EC 1.1.1.86); ketol-acid reductoisomerase [NAD(P)(+)] (EC 1.1.1.383). Genes: ilvC (W822_20440, V8QP19)
  (2R)-2,3-dihydroxy-3-methylbutanoate + NADP(+) = (2S)-2-acetolactate + NADPH + H(+) [RHEA:22068]
  (2R,3R)-2,3-dihydroxy-3-methylpentanoate + NADP(+) = (S)-2-ethyl-2-hydroxy-3-oxobutanoate + NADPH + H(+) [RHEA:13493]
Step 3 of 4: dihydroxy-acid dehydratase (EC 4.2.1.9). Genes: ilvD (W822_16970, V8QPR1)
  (2R)-2,3-dihydroxy-3-methylbutanoate = 3-methyl-2-oxobutanoate + H2O [RHEA:24809]
  (2R,3R)-2,3-dihydroxy-3-methylpentanoate = (S)-3-methyl-2-oxopentanoate + H2O [RHEA:27694]
Step 3 of 4: dihydroxy-acid dehydratase (EC 4.2.1.9). Genes: ilvD (W822_20770, V8QP79)
  (2R,3R)-2,3-dihydroxy-3-methylpentanoate = (S)-3-methyl-2-oxopentanoate + H2O [RHEA:27694]
  (2R)-2,3-dihydroxy-3-methylbutanoate = 3-methyl-2-oxobutanoate + H2O [RHEA:24809]

Pathway: L-isoleucine biosynthesis (amino-acid biosynthesis) in Advenella kashmirensis W13003.
